Purine nucleoside salvage in Streptococcus thermophilus

Class: Purine metabolism. Proteins placed by automatic annotation (unreviewed entries).

Member: purine-nucleoside phosphorylase (EC 2.4.2.1). Genes: pnpA (Q8KUL5)
  a purine 2'-deoxy-D-ribonucleoside + phosphate = a purine nucleobase + 2-deoxy-alpha-D-ribose 1-phosphate [RHEA:36431]
